# Flagellar assembly - Paenibacillus mucilaginosus KNP414
KEGG pathway pms02040
Organism: Paenibacillus mucilaginosus KNP414 (Prokaryotes > Bacteria > Bacilli > Paenibacillus)
The steps and any description are KEGG's general ones. This genome's genes are matched to them by orthology.
Class: Cellular Processes > Cell motility

Genes
- KNP414_05821: flagellar hook-basal body protein FliE [K02408]
- KNP414_05820: flagellar MS-ring protein [K02409]
- fliG (KNP414_05819): FliG [K02410]
- KNP414_05818: flagellar biosynthesis/type III secretory pathway protein [K02411]
- fliI (KNP414_05817): FliI [K02412; EC 7.4.2.8]
- KNP414_05816: hypothetical protein [K02413]
- KNP414_04664: hypothetical protein [K02414]
- KNP414_05814: hypothetical protein [K02414]
- KNP414_05809: FliL [K02415]
- fliM (KNP414_05808): FliM [K02416]
- KNP414_05807: flagellar motor switch protein [K02417]
- KNP414_05805: flagellar protein [K02418]
- KNP414_05804: flagellar biosynthesis protein FliP [K02419]
- fliQ (KNP414_05803): FliQ [K02420]
- KNP414_05802: flagellar biosynthetic protein FliR [K02421]
- flhA (KNP414_05800): FlhA [K02400]
- KNP414_05801: flagellar biosynthesis protein FlhB [K02401]
- KNP414_05823: Flagellar basal body protein [K02387]
- flgC (KNP414_05822): FlgC [K02388]
- KNP414_05813: flagellar hook capping protein [K02389]
- flgG (KNP414_05811): FlgG [K02390]
- KNP414_00076: flagellar basal-body rod protein [K02391]
- KNP414_00077: flagellar hook-basal body protein [K02392]
- KNP414_00101: flagellar hook-associated protein FlgK [K02396]
- KNP414_00102: flagellar hook-associated protein 3 [K02397]
- hag (KNP414_00106): Hag [K02406]
- hag2 (KNP414_00107): Hag2 [K02406]
- hag3 (KNP414_00109): Hag3 [K02406]
- hag4 (KNP414_00110): Hag4 [K02406]
- KNP414_00112: flagellar capping protein [K02407]
- KNP414_00113: flagellar protein FliS [K02422]
- KNP414_00139: MotA [K02556]
- KNP414_00889: MotA/TolQ/ExbB proton channel [K02556]
- KNP414_00138: flagellar motor protein MotB [K02557]
- KNP414_00890: hypothetical protein [K02557]
- KNP414_00099: anti-sigma-28 factor FlgM family protein [K02398]
- KNP414_06029: amino acid ABC transporter [K02424]
- sigA (KNP414_04110): SigA [K03086]
- KNP414_06236: SUF system FeS assembly protein, NifU family [K03092]
- KNP414_07453: RNA polymerase, sigma 54 subunit, RpoN [K03092]
- KNP414_05791: DNA-directed RNA polymerase sigma subunit D [K02405]
